One subsystem of EMBL GEMs Bartonella clarridgeiae 73, a genome-scale metabolic model of Bartonella clarridgeiae 73: 8 reactions and 8 genes.
The model file names no subsystems; reactions are grouped by the subsystem or pathway that their identifiers have in BiGG, VMH, KEGG or MetaCyc, so a group may be only a fragment of its pathway.

- Cys-Gly + H2O → L-Cysteine + Glycine in the cytosol. Alanyl aminopeptidase (cys-gly) (EC 3.4.13.18), encoded by WP_013544498.1 or WP_013544746.1.
- ATP + GTP + H2O + Sulfate → Adenosine 5'-phosphosulfate + GDP + Phosphate + Diphosphate in the cytosol. Sulfate adenyltransferase (EC 2.7.7.4), encoded by WP_013545217.1.
- Adenosine 5'-phosphosulfate + ATP → ADP + H+ + 3'-Phosphoadenylyl sulfate in the cytosol. Adenylyl-sulfate kinase (EC 2.7.1.25), no gene assigned.
- 3'-Phosphoadenylyl sulfate + Reduced thioredoxin → 2 H+ + Adenosine 3',5'-bisphosphate + Sulfite + Oxidized thioredoxin in the cytosol. Phosphoadenylyl-sulfate reductase (thioredoxin) (EC 1.8.4.8), encoded by WP_013544392.1.
- H2O + Adenosine 3',5'-bisphosphate → AMP + Phosphate in the cytosol. 3',5'-bisphosphate nucleotidase (EC 3.1.3.7), encoded by WP_026501066.1.
- Glutaredoxin (reduced) + 3'-Phosphoadenylyl sulfate → Glutaredoxin (oxidized) + 2 H+ + Adenosine 3',5'-bisphosphate + Sulfite in the cytosol. Phosphoadenylyl-sulfate reductase (glutaredoxin) (EC 1.8.4.8), encoded by WP_013545009.1.
- Acetyl-CoA + L-Serine ⇌ O-Acetyl-L-serine + CoA in the cytosol. Serine O-acetyltransferase (EC 2.3.1.30), encoded by WP_013545089.1.
- O-Acetyl-L-serine + Thiosulfate → Acetate + S-Sulfo-L-cysteine in the cytosol. O-acetyl-L-serine sulfhydrylase (EC 2.5.1.47), encoded by WP_013544805.1.

Genes: WP_013544498.1, WP_013544746.1, WP_026501066.1, WP_013544392.1, WP_013545009.1, WP_013545217.1, WP_013545089.1, WP_013544805.1

Subsystem: Cysteine Metabolism